Valine, leucine and isoleucine biosynthesis - Planktothrix agardhii
KEGG pathway pagh00290
Organism: Planktothrix agardhii (Prokaryotes > Bacteria > Cyanobacteriota > Planktothrix)
Genes are placed on KEGG's reference pathway by orthology. The organism may not use every step.
Only part of this genome's gene assignments is listed here.
Class: Metabolism > Amino acid metabolism

Valine/isoleucine biosynthesis, pyruvate => valine / 2-oxobutanoate => isoleucine (module M00019, complete in this genome):
1. Pyruvate => (S)-2-Acetolactate. (S)-2-Acetolactate + CO2 <=> 2 Pyruvate (R00226, EC 2.2.1.6). Catalysed by acetolactate synthase I/II/III large subunit: ilvX (NIES204_15390), NIES204_22100; acetolactate synthase I/III small subunit: ilvN (NIES204_23190).
2. (S)-2-Acetolactate <=> 3-Hydroxy-3-methyl-2-oxobutanoic acid (R05071, EC 1.1.1.86). Catalysed by ketol-acid reductoisomerase: NIES204_04710.
3. 3-Hydroxy-3-methyl-2-oxobutanoic acid <=> (R)-2,3-Dihydroxy-3-methylbutanoate. (R)-2,3-Dihydroxy-3-methylbutanoate + NADP+ <=> 3-Hydroxy-3-methyl-2-oxobutanoic acid + NADPH + H+ (R04440, EC 1.1.1.86). Catalysed by ketol-acid reductoisomerase: NIES204_04710.
* Alternative to steps 2-3: (S)-2-Acetolactate => (R)-2,3-Dihydroxy-3-methylbutanoate. (R)-2,3-Dihydroxy-3-methylbutanoate + NADP+ <=> (S)-2-Acetolactate + NADPH + H+ (R04439, EC 1.1.1.86). Catalysed by ketol-acid reductoisomerase: NIES204_04710.
4. (R)-2,3-Dihydroxy-3-methylbutanoate => 3-Methyl-2-oxobutanoic acid. (R)-2,3-Dihydroxy-3-methylbutanoate <=> 3-Methyl-2-oxobutanoic acid + H2O (R04441, EC 4.2.1.9). Catalysed by dihydroxy-acid dehydratase: NIES204_37570.
5. 3-Methyl-2-oxobutanoic acid => L-Valine. L-Valine + 2-Oxoglutarate <=> 3-Methyl-2-oxobutanoic acid + L-Glutamate (R01214, EC 2.6.1.42). Catalysed by branched-chain amino acid aminotransferase: NIES204_35930.
6. New starting compound: 2-Oxobutanoate => (S)-2-Aceto-2-hydroxybutanoate. Pyruvate + 2-Oxobutanoate <=> (S)-2-Aceto-2-hydroxybutanoate + CO2 (R08648, EC 2.2.1.6). Catalysed by acetolactate synthase I/II/III large subunit: ilvX, NIES204_22100; acetolactate synthase I/III small subunit: ilvN.
7. (S)-2-Aceto-2-hydroxybutanoate <=> (R)-3-Hydroxy-3-methyl-2-oxopentanoate (R05069, EC 1.1.1.86). Catalysed by ketol-acid reductoisomerase: NIES204_04710.
8. (R)-3-Hydroxy-3-methyl-2-oxopentanoate <=> (R)-2,3-Dihydroxy-3-methylpentanoate. (R)-2,3-Dihydroxy-3-methylpentanoate + NADP+ <=> (R)-3-Hydroxy-3-methyl-2-oxopentanoate + NADPH + H+ (R05068, EC 1.1.1.86). Catalysed by ketol-acid reductoisomerase: NIES204_04710.
9. (R)-2,3-Dihydroxy-3-methylpentanoate => (S)-3-Methyl-2-oxopentanoic acid. (R)-2,3-Dihydroxy-3-methylpentanoate <=> (S)-3-Methyl-2-oxopentanoic acid + H2O (R05070, EC 4.2.1.9). Catalysed by dihydroxy-acid dehydratase: NIES204_37570.
10. (S)-3-Methyl-2-oxopentanoic acid => L-Isoleucine. L-Isoleucine + 2-Oxoglutarate <=> (S)-3-Methyl-2-oxopentanoic acid + L-Glutamate (R02199, EC 2.6.1.42). Catalysed by branched-chain amino acid aminotransferase: NIES204_35930.

Leucine biosynthesis, 2-oxoisovalerate => 2-oxoisocaproate (module M00432, complete in this genome):
1. 3-Methyl-2-oxobutanoic acid + Acetyl-CoA => alpha-Isopropylmalate. alpha-Isopropylmalate + CoA <=> Acetyl-CoA + 3-Methyl-2-oxobutanoic acid + H2O (R01213, EC 2.3.3.13). Catalysed by 2-isopropylmalate synthase: leuA_1 (NIES204_17700), leuA_2 (NIES204_28880).
2. alpha-Isopropylmalate <=> (2R,3S)-3-Isopropylmalate. alpha-Isopropylmalate <=> 2-Isopropylmaleate + H2O (R03968, EC 4.2.1.33). Catalysed by 3-isopropylmalate/(R)-2-methylmalate dehydratase large subunit: aphCD (NIES204_09280), leuC (NIES204_42470); 3-isopropylmalate/(R)-2-methylmalate dehydratase small subunit: aphD (NIES204_09370), NIES204_42460. Then: (2R,3S)-3-Isopropylmalate <=> 2-Isopropylmaleate + H2O (R04001, EC 4.2.1.33). Catalysed by 3-isopropylmalate/(R)-2-methylmalate dehydratase large subunit: aphCD, leuC; 3-isopropylmalate/(R)-2-methylmalate dehydratase small subunit: aphD, NIES204_42460.
3. (2R,3S)-3-Isopropylmalate => 4-Methyl-2-oxopentanoate. (2R,3S)-3-Isopropylmalate + NAD+ <=> (2S)-2-Isopropyl-3-oxosuccinate + NADH + H+ (R04426, EC 1.1.1.85). Catalysed by 3-isopropylmalate dehydrogenase: leuB (NIES204_13180). Then: 4-Methyl-2-oxopentanoate + CO2 <=> (2S)-2-Isopropyl-3-oxosuccinate (R01652). Non-enzymatic.

Isoleucine biosynthesis, pyruvate => 2-oxobutanoate (module M00535, partly present):
1. Pyruvate => (R)-2-Methylmalate. Reaction R07399.
2. (R)-2-Methylmalate => 2-Methylmaleate. (R)-2-Methylmalate <=> 2-Methylmaleate + H2O (R03896, EC 4.2.1.35). Catalysed by 3-isopropylmalate/(R)-2-methylmalate dehydratase large subunit: aphCD, leuC; 3-isopropylmalate/(R)-2-methylmalate dehydratase small subunit: aphD, NIES204_42460.
3. 2-Methylmaleate => D-erythro-3-Methylmalate. 2-Methylmaleate + H2O <=> D-erythro-3-Methylmalate (R03898, EC 4.2.1.35). Catalysed by 3-isopropylmalate/(R)-2-methylmalate dehydratase large subunit: aphCD, leuC; 3-isopropylmalate/(R)-2-methylmalate dehydratase small subunit: aphD, NIES204_42460.
4. D-erythro-3-Methylmalate => 2-Oxobutanoate. 2-Oxobutanoate + CO2 + NADH + H+ <=> D-erythro-3-Methylmalate + NAD+ (R00994, EC 1.1.1.85). Catalysed by 3-isopropylmalate dehydrogenase: leuB.

Further reactions:
* L-Threonine => 2-Oxobutanoate. L-Threonine <=> 2-Oxobutanoate + Ammonia (R00996, EC 4.3.1.19). Catalysed by threonine dehydratase: NIES204_09060.
* 3-Methyl-2-oxobutanoic acid <=> L-Valine. L-Valine + Pyruvate <=> 3-Methyl-2-oxobutanoic acid + L-Alanine (R01215, EC 2.6.1.66). Catalysed by valine--pyruvate aminotransferase: avtA (NIES204_08540).
* L-Leucine <=> 4-Methyl-2-oxopentanoate. L-Leucine + 2-Oxoglutarate <=> 4-Methyl-2-oxopentanoate + L-Glutamate (R01090, EC 2.6.1.42). Catalysed by branched-chain amino acid aminotransferase: NIES204_35930.

Modules complete in this genome:
* Valine/isoleucine biosynthesis, pyruvate => valine / 2-oxobutanoate => isoleucine (M00019)
* Isoleucine biosynthesis, threonine => 2-oxobutanoate => isoleucine (M00570)
* Leucine biosynthesis, 2-oxoisovalerate => 2-oxoisocaproate (M00432)
